# Chlorocyclohexane and chlorobenzene degradation - Jeotgalibaca sp. PTS2502
KEGG pathway jep00361
Organism: Jeotgalibaca sp. PTS2502 (Prokaryotes > Bacteria > Bacilli > Jeotgalibaca)
The steps and any description are KEGG's general ones. This genome's genes are matched to them by orthology.
Class: Metabolism > Xenobiotics biodegradation and metabolism

[Reactions]
  Chloroacetic acid => Glycolate. Chloroacetic acid + H2O <=> Glycolate + Hydrochloric acid (R05287, EC 3.8.1.2). Catalysed by 2-haloacid dehalogenase: BW721_07295.
  4-Chlorocatechol => 5-Chloro-2-hydroxymuconic semialdehyde. 4-Chlorocatechol + Oxygen <=> 5-Chloro-2-hydroxymuconic semialdehyde (R05406, EC 1.13.11.2). Catalysed by catechol 2,3-dioxygenase: BW721_03395.
